Pathway: Alanine, aspartate and glutamate metabolism - Variovorax paradoxus B4
KEGG pathway vpd00250
Organism: Variovorax paradoxus B4 (Prokaryotes > Bacteria > Betaproteobacteria > Variovorax)
Genes are placed on KEGG's reference pathway by orthology. The organism may not use every step.
Class: Metabolism > Amino acid metabolism

GABA (gamma-Aminobutyrate) shunt (module M00027, partly present)
1) L-Glutamate => 4-Aminobutanoate. Reaction R00261. No gene is listed for this step.
2) 4-Aminobutanoate <=> Succinate semialdehyde. 4-Aminobutanoate + Pyruvate <=> Succinate semialdehyde + L-Alanine (R10178, EC 2.6.1.96). Catalysed by 4-aminobutyrate---pyruvate transaminase: VAPA_1c54400.
3) Succinate semialdehyde => Succinate. Succinate semialdehyde + NAD+ + H2O <=> Succinate + NADH + H+ (R00713, EC 1.2.1.16). Catalysed by succinate-semialdehyde dehydrogenase / glutarate-semialdehyde dehydrogenase: gabD1 (VAPA_1c20840), gabD2 (VAPA_1c22520), VAPA_1c40430, gabD3 (VAPA_1c48550), gabD (VAPA_2c02560). Alternatively: Succinate semialdehyde + NADP+ + H2O <=> Succinate + NADPH + H+ (R00714, EC 1.2.1.16, 1.2.1.79). Catalysed by succinate-semialdehyde dehydrogenase / glutarate-semialdehyde dehydrogenase: gabD1, gabD2, VAPA_1c40430, gabD3, gabD.

Further reactions
L-Glutamate <=> Ammonia + 2-Oxoglutarate. L-Glutamate + NAD+ + H2O <=> 2-Oxoglutarate + Ammonia + NADH + H+ (R00243, EC 1.4.1.3). Catalysed by glutamate dehydrogenase (NAD(P)+): gdhA (VAPA_1c49740).
L-Glutamate <=> Ammonia + 2-Oxoglutarate. L-Glutamate + NADP+ + H2O <=> 2-Oxoglutarate + Ammonia + NADPH + H+ (R00248, EC 1.4.1.13, 1.4.1.3). Catalysed by glutamate dehydrogenase (NAD(P)+): gdhA; glutamate synthase (NADPH) large chain: VAPA_1c12110; glutamate synthase (NADPH) small chain: VAPA_1c12120.
L-Glutamine + 2-Oxoglutarate => L-Glutamate. 2 L-Glutamate + NADP+ <=> L-Glutamine + 2-Oxoglutarate + NADPH + H+ (R00114, EC 1.4.1.13). Catalysed by glutamate synthase (NADPH) large chain: VAPA_1c12110; glutamate synthase (NADPH) small chain: VAPA_1c12120.
L-Glutamate => L-Glutamine. ATP + L-Glutamate + Ammonia <=> ADP + Orthophosphate + L-Glutamine (R00253, EC 6.3.1.2). Catalysed by glutamine synthetase: VAPA_1c01730, glnA (VAPA_1c17380).
L-Glutamine => Ammonia + L-Glutamate. L-Glutamine + H2O <=> L-Glutamate + Ammonia (R00256, EC 3.5.1.2, 3.5.1.38, 6.3.5.5). Catalysed by glutaminase: VAPA_1c01600; carbamoyl-phosphate synthase large subunit: carB (VAPA_1c29350); carbamoyl-phosphate synthase small subunit: carA (VAPA_1c29370); glutamin-(asparagin-)ase: ansB (VAPA_1c49020).
L-Glutamine => Carbamoyl phosphate. 2 ATP + L-Glutamine + HCO3- + H2O <=> 2 ADP + Orthophosphate + L-Glutamate + Carbamoyl phosphate (R00575, EC 6.3.5.5). Catalysed by carbamoyl-phosphate synthase large subunit: carB; carbamoyl-phosphate synthase small subunit: carA.
L-Glutamine => D-Glucosamine 6-phosphate. L-Glutamine + D-Fructose 6-phosphate <=> L-Glutamate + D-Glucosamine 6-phosphate (R00768, EC 2.6.1.16). Catalysed by glutamine---fructose-6-phosphate transaminase (isomerizing): glmS (VAPA_1c10600).
L-Glutamine => 5-Phosphoribosylamine. 5-Phosphoribosylamine + Diphosphate + L-Glutamate <=> L-Glutamine + 5-Phospho-alpha-D-ribose 1-diphosphate + H2O (R01072, EC 2.4.2.14). Catalysed by amidophosphoribosyltransferase: purF (VAPA_1c38890).
(S)-1-Pyrroline-5-carboxylate <=> L-Glutamate. (S)-1-Pyrroline-5-carboxylate + NAD+ + 2 H2O <=> L-Glutamate + NADH + H+ (R00707, EC 1.2.1.88). Catalysed by RHH-type transcriptional regulator, proline utilization regulon repressor / proline dehydrogenase / delta 1-pyrroline-5-carboxylate dehydrogenase: putA (VAPA_1c49770).
(S)-1-Pyrroline-5-carboxylate <=> L-Glutamate. (S)-1-Pyrroline-5-carboxylate + NADP+ + 2 H2O <=> L-Glutamate + NADPH + H+ (R00708, EC 1.2.1.88). Catalysed by RHH-type transcriptional regulator, proline utilization regulon repressor / proline dehydrogenase / delta 1-pyrroline-5-carboxylate dehydrogenase: putA.
L-Alanine <=> Pyruvate. L-Alanine + 2-Oxoglutarate <=> Pyruvate + L-Glutamate (R00258, EC 2.6.1.2). Catalysed by alanine-synthesizing transaminase: alaA (VAPA_1c19150).
L-Alanine => Pyruvate. L-Alanine + Glyoxylate <=> Pyruvate + Glycine (R00369, EC 2.6.1.44). Catalysed by alanine-glyoxylate transaminase / serine-glyoxylate transaminase / serine-pyruvate transaminase: VAPA_1c26480.
L-Aspartate <=> Oxaloacetate. L-Aspartate + 2-Oxoglutarate <=> Oxaloacetate + L-Glutamate (R00355, EC 2.6.1.1). Catalysed by aspartate aminotransferase: aat1 (VAPA_1c03770), VAPA_2c07380, palB (VAPA_2c11760).
L-Aspartate => Oxaloacetate. L-Aspartate + H2O + Oxygen <=> Oxaloacetate + Ammonia + Hydrogen peroxide (R00357, EC 1.4.3.16). Catalysed by L-aspartate oxidase: nadB (VAPA_1c42470).
L-Asparagine => L-Aspartate. L-Asparagine + H2O <=> L-Aspartate + Ammonia (R00485, EC 3.5.1.1, 3.5.1.38). Catalysed by L-asparaginase: VAPA_1c29150; glutamin-(asparagin-)ase: ansB; L-asparaginase / beta-aspartyl-peptidase: VAPA_1c25570.
L-Aspartate => Fumarate. L-Aspartate <=> Fumarate + Ammonia (R00490, EC 4.3.1.1). Catalysed by aspartate ammonia-lyase: aspA (VAPA_1c08870).
L-Aspartate <=> D-Aspartate (R00491, EC 5.1.1.13). Catalysed by aspartate racemase: VAPA_1c16420, VAPA_1c39060.
L-Aspartate => N6-(1,2-Dicarboxyethyl)-AMP. GTP + IMP + L-Aspartate <=> GDP + Orthophosphate + N6-(1,2-Dicarboxyethyl)-AMP (R01135, EC 6.3.4.4). Catalysed by adenylosuccinate synthase: purA (VAPA_1c23780).
N6-(1,2-Dicarboxyethyl)-AMP => Fumarate. N6-(1,2-Dicarboxyethyl)-AMP <=> Fumarate + AMP (R01083, EC 4.3.2.2). Catalysed by adenylosuccinate lyase: purB (VAPA_1c53580).
L-Aspartate => N-Carbamoyl-L-aspartate. Carbamoyl phosphate + L-Aspartate <=> Orthophosphate + N-Carbamoyl-L-aspartate (R01397, EC 2.1.3.2). Catalysed by aspartate carbamoyltransferase catalytic subunit: pyrB (VAPA_1c47550), VAPA_2c05490.
L-Aspartate => N-(L-Arginino)succinate. ATP + L-Citrulline + L-Aspartate <=> AMP + Diphosphate + N-(L-Arginino)succinate (R01954, EC 6.3.4.5). Catalysed by argininosuccinate synthase: argG (VAPA_1c38960).
N-(L-Arginino)succinate => Fumarate. N-(L-Arginino)succinate <=> Fumarate + L-Arginine (R01086, EC 4.3.2.1). Catalysed by argininosuccinate lyase: VAPA_1c07110, argH (VAPA_1c14530).

Compounds on the reference map, across all species
Ammonia; Pyruvate; L-Glutamate; 2-Oxoglutarate; Oxaloacetate; L-Alanine; Succinate; L-Aspartate; L-Glutamine; Fumarate; L-Asparagine; Citrate; Carbamoyl phosphate; Succinate semialdehyde; 4-Aminobutanoate; D-Glucosamine 6-phosphate; D-Aspartate; N-Carbamoyl-L-aspartate; 2-Oxoglutaramate; N-Acetyl-L-aspartate; 2-Oxosuccinamate; 5-Phosphoribosylamine; N-(L-Arginino)succinate; N6-(1,2-Dicarboxyethyl)-AMP; (S)-1-Pyrroline-5-carboxylate; N-Acetylaspartylglutamate; beta-Citryl-L-glutamate; N-Acetylaspartylglutamylglutamate

Related pathways
Glycolysis / Gluconeogenesis; Citrate cycle (TCA cycle); Arginine biosynthesis; Purine metabolism; Pyrimidine metabolism; Glycine, serine and threonine metabolism; Monobactam biosynthesis; Lysine biosynthesis; Arginine and proline metabolism; Histidine metabolism; beta-Alanine metabolism; Cyanoamino acid metabolism; D-Amino acid metabolism; Glutathione metabolism; Amino sugar and nucleotide sugar metabolism; Pyruvate metabolism; Glyoxylate and dicarboxylate metabolism; Butanoate metabolism; C5-Branched dibasic acid metabolism; Nicotinate and nicotinamide metabolism; Pantothenate and CoA biosynthesis; Porphyrin metabolism; Nitrogen metabolism
